One subsystem of EMBL GEMs Tsukamurella paurometabola DSM 20162, a genome-scale metabolic model of Tsukamurella paurometabola DSM 20162: 4 reactions and 2 genes.
The model file names no subsystems; reactions are grouped by the subsystem or pathway that their identifiers have in BiGG, VMH, KEGG or MetaCyc, so a group may be only a fragment of its pathway.

1. Xylanase (endo-acting) (extracellular)
   H2O + Xylan (12 backbone units, 3 glcur side chain) → Xylan (4 backbone units, 1 glcur side chain) + Xylan (8 backbone units, 2 glcur side chain)  (extracellular space)
   Genes: WP_013126884.1

2. Xylanase (endo-acting) (extracellular)
   H2O + Xylan (8 backbone units, 2 glcur side chain) → 2 Xylan (4 backbone units, 1 glcur side chain)  (extracellular space)
   Genes: WP_013126884.1

3. Exo-xylosidase
   2 H2O + Xylotriose ⇌ 3 D-Xylose  (cytosol)
   Genes: WP_013126142.1

4. Exo-xylosidase
   H2O + Xylobiose ⇌ 2 D-Xylose  (cytosol)
   Genes: WP_013126142.1

Genes: WP_013126884.1, WP_013126142.1

Subsystem: Xylan Metabolism